A KEGG organism pathway
Organism: Nonomuraea gerenzanensis (Prokaryotes > Bacteria > Actinomycetota > Nonomuraea)
Genes are placed on KEGG's reference pathway by orthology. The organism may not use every step.
Only part of this genome's gene assignments is listed here.

## Reactions
- Formaldehyde => Formate. Formaldehyde + NAD+ + H2O <=> Formate + NADH + H+ (R00604, EC 1.2.1.46). Catalysed by glutathione-independent formaldehyde dehydrogenase: fdhA (LCN96_31405).
- Chloroacetaldehyde => Chloroacetic acid. Chloroacetaldehyde + NAD+ + H2O <=> Chloroacetic acid + NADH + H+ (R05286, EC 1.2.1.3). Catalysed by aldehyde dehydrogenase (NAD+): LCN96_03135, LCN96_27025, LCN96_33455, LCN96_43835, LCN96_47415.
- trans-3-Chloro-2-propene-1-ol => trans-3-Chloroallyl aldehyde. trans-3-Chloro-2-propene-1-ol + NAD+ <=> trans-3-Chloroallyl aldehyde + NADH + H+ (R05233, EC 1.1.1.1). Catalysed by S-(hydroxymethyl)glutathione dehydrogenase / alcohol dehydrogenase: LCN96_10660, LCN96_27030, LCN96_48605; alcohol dehydrogenase, propanol-preferring: LCN96_19920, adhP (LCN96_45595).
- trans-3-Chloroallyl aldehyde => trans-3-Chloroacrylic acid. trans-3-Chloroallyl aldehyde + H2O <=> trans-3-Chloroacrylic acid + 2 H+ (R05237, EC 1.2.1.3). Catalysed by aldehyde dehydrogenase (NAD+): LCN96_03135, LCN96_27025, LCN96_33455, LCN96_43835, LCN96_47415.
- cis-3-Chloro-2-propene-1-ol => cis-3-Chloroallyl aldehyde. cis-3-Chloro-2-propene-1-ol + NAD+ <=> cis-3-Chloroallyl aldehyde + NADH + H+ (R05234, EC 1.1.1.1). Catalysed by S-(hydroxymethyl)glutathione dehydrogenase / alcohol dehydrogenase: LCN96_10660, LCN96_27030, LCN96_48605; alcohol dehydrogenase, propanol-preferring: LCN96_19920, adhP.
- cis-3-Chloroallyl aldehyde => cis-3-Chloroacrylic acid. cis-3-Chloroallyl aldehyde + H2O <=> cis-3-Chloroacrylic acid + 2 H+ (R05238, EC 1.2.1.3). Catalysed by aldehyde dehydrogenase (NAD+): LCN96_03135, LCN96_27025, LCN96_33455, LCN96_43835, LCN96_47415.

This pathway is Chloroalkane and chloroalkene degradation - Nonomuraea gerenzanensis.
KEGG pathway ngn00625
Class: Metabolism > Xenobiotics biodegradation and metabolism
